Fatty acid biosynthesis - Halopseudomonas pelagia
KEGG pathway hpeg00061
Organism: Halopseudomonas pelagia (Prokaryotes > Bacteria > other Gammaproteobacteria > Halopseudomonas)
Derived from the reference map by orthology, which does not show that the pathway is active here.
Class: Metabolism > Lipid metabolism

## Fatty acid biosynthesis, elongation (module M00083, complete in this genome)
(1) Acetyl-[acyl-carrier protein] + Malonyl-[acyl-carrier protein] => Acetoacetyl-[acp]. Acetyl-[acyl-carrier protein] + Malonyl-[acyl-carrier protein] <=> Acetoacetyl-[acp] + CO2 + Acyl-carrier protein (R04355, EC 2.3.1.179, 2.3.1.41). Catalysed by 3-oxoacyl-[acyl-carrier-protein] synthase I: EAO82_18545, EAO82_11350; 3-oxoacyl-[acyl-carrier-protein] synthase II: fabF (EAO82_13930), EAO82_18560.
(2) Acetoacetyl-[acp] <=> (3R)-3-Hydroxybutanoyl-[acyl-carrier protein]. (3R)-3-Hydroxybutanoyl-[acyl-carrier protein] + NADP+ <=> Acetoacetyl-[acp] + NADPH + H+ (R04533, EC 1.1.1.100). Catalysed by 3-oxoacyl-[acyl-carrier protein] reductase: fabG (EAO82_13940), EAO82_14655, fabG (EAO82_18555), EAO82_06825, EAO82_09030, EAO82_09115, EAO82_09250, EAO82_13200.
(3) (3R)-3-Hydroxybutanoyl-[acyl-carrier protein] <=> But-2-enoyl-[acyl-carrier protein]. (3R)-3-Hydroxybutanoyl-[acyl-carrier protein] <=> But-2-enoyl-[acyl-carrier protein] + H2O (R04428, EC 4.2.1.59). Catalysed by 3-hydroxyacyl-[acyl-carrier protein] dehydratase / trans-2-decenoyl-[acyl-carrier protein] isomerase: fabA (EAO82_11355); 3-hydroxyacyl-[acyl-carrier-protein] dehydratase: fabZ (EAO82_06565).
(4) But-2-enoyl-[acyl-carrier protein] <=> Butyryl-[acp]. Butyryl-[acp] + NAD+ <=> But-2-enoyl-[acyl-carrier protein] + NADH + H+ (R04429, EC 1.3.1.9). Catalysed by enoyl-[acyl-carrier protein] reductase I: EAO82_14590. Alternatively: Butyryl-[acp] + NADP+ <=> But-2-enoyl-[acyl-carrier protein] + NADPH + H+ (R04430, EC 1.3.1.10). Catalysed by enoyl-[acyl-carrier protein] reductase I: EAO82_14590.
(5) Butyryl-[acp] + Malonyl-[acyl-carrier protein] => 3-Oxohexanoyl-[acp]. Butyryl-[acp] + Malonyl-[acyl-carrier protein] <=> 3-Oxohexanoyl-[acp] + CO2 + Acyl-carrier protein (R04952, EC 2.3.1.179, 2.3.1.41). Catalysed by 3-oxoacyl-[acyl-carrier-protein] synthase I: EAO82_18545, EAO82_11350; 3-oxoacyl-[acyl-carrier-protein] synthase II: fabF, EAO82_18560.
(6) 3-Oxohexanoyl-[acp] <=> (3R)-3-Hydroxyhexanoyl-[acyl-carrier protein]. (3R)-3-Hydroxyhexanoyl-[acyl-carrier protein] + NADP+ <=> 3-Oxohexanoyl-[acp] + NADPH + H+ (R04953, EC 1.1.1.100). Catalysed by 3-oxoacyl-[acyl-carrier protein] reductase: fabG, EAO82_14655, EAO82_06825, EAO82_09030, EAO82_09115, EAO82_09250, EAO82_13200.
(7) (3R)-3-Hydroxyhexanoyl-[acyl-carrier protein] <=> trans-Hex-2-enoyl-[acp]. (3R)-3-Hydroxyhexanoyl-[acyl-carrier protein] <=> trans-Hex-2-enoyl-[acp] + H2O (R04954, EC 4.2.1.59). Catalysed by 3-hydroxyacyl-[acyl-carrier protein] dehydratase / trans-2-decenoyl-[acyl-carrier protein] isomerase: fabA; 3-hydroxyacyl-[acyl-carrier-protein] dehydratase: fabZ.
(8) trans-Hex-2-enoyl-[acp] <=> Hexanoyl-[acp]. Hexanoyl-[acp] + NAD+ <=> trans-Hex-2-enoyl-[acp] + NADH + H+ (R04955, EC 1.3.1.9). Catalysed by enoyl-[acyl-carrier protein] reductase I: EAO82_14590. Alternatively: Hexanoyl-[acp] + NADP+ <=> trans-Hex-2-enoyl-[acp] + NADPH + H+ (R04956, EC 1.3.1.10). Catalysed by enoyl-[acyl-carrier protein] reductase I: EAO82_14590.
(9) Hexanoyl-[acp] + Malonyl-[acyl-carrier protein] => 3-Oxooctanoyl-[acp]. Hexanoyl-[acp] + Malonyl-[acyl-carrier protein] <=> 3-Oxooctanoyl-[acp] + CO2 + Acyl-carrier protein (R04957, EC 2.3.1.179, 2.3.1.41). Catalysed by 3-oxoacyl-[acyl-carrier-protein] synthase I: EAO82_18545, EAO82_11350; 3-oxoacyl-[acyl-carrier-protein] synthase II: fabF, EAO82_18560.
(10) 3-Oxooctanoyl-[acp] <=> (3R)-3-Hydroxyoctanoyl-[acyl-carrier protein]. (3R)-3-Hydroxyoctanoyl-[acyl-carrier protein] + NADP+ <=> 3-Oxooctanoyl-[acp] + NADPH + H+ (R04536, EC 1.1.1.100). Catalysed by 3-oxoacyl-[acyl-carrier protein] reductase: fabG, EAO82_14655, EAO82_06825, EAO82_09030, EAO82_09115, EAO82_09250, EAO82_13200.
(11) (3R)-3-Hydroxyoctanoyl-[acyl-carrier protein] <=> trans-Oct-2-enoyl-[acp]. (3R)-3-Hydroxyoctanoyl-[acyl-carrier protein] <=> trans-Oct-2-enoyl-[acp] + H2O (R04537, EC 4.2.1.59). Catalysed by 3-hydroxyacyl-[acyl-carrier protein] dehydratase / trans-2-decenoyl-[acyl-carrier protein] isomerase: fabA; 3-hydroxyacyl-[acyl-carrier-protein] dehydratase: fabZ.
(12) trans-Oct-2-enoyl-[acp] <=> Octanoyl-[acp]. Octanoyl-[acp] + NAD+ <=> trans-Oct-2-enoyl-[acp] + NADH + H+ (R04958, EC 1.3.1.9). Catalysed by enoyl-[acyl-carrier protein] reductase I: EAO82_14590. Alternatively: Octanoyl-[acp] + NADP+ <=> trans-Oct-2-enoyl-[acp] + NADPH + H+ (R04959, EC 1.3.1.10). Catalysed by enoyl-[acyl-carrier protein] reductase I: EAO82_14590.
(13) Octanoyl-[acp] + Malonyl-[acyl-carrier protein] => 3-Oxodecanoyl-[acp]. Octanoyl-[acp] + Malonyl-[acyl-carrier protein] <=> 3-Oxodecanoyl-[acp] + CO2 + Acyl-carrier protein (R04960, EC 2.3.1.179, 2.3.1.41). Catalysed by 3-oxoacyl-[acyl-carrier-protein] synthase I: EAO82_18545, EAO82_11350; 3-oxoacyl-[acyl-carrier-protein] synthase II: fabF, EAO82_18560.
(14) 3-Oxodecanoyl-[acp] <=> (3R)-3-Hydroxydecanoyl-[acyl-carrier protein]. (3R)-3-Hydroxydecanoyl-[acyl-carrier protein] + NADP+ <=> 3-Oxodecanoyl-[acp] + NADPH (R04534, EC 1.1.1.100). Catalysed by 3-oxoacyl-[acyl-carrier protein] reductase: fabG, EAO82_14655, EAO82_06825, EAO82_09030, EAO82_09115, EAO82_09250, EAO82_13200.
(15) (3R)-3-Hydroxydecanoyl-[acyl-carrier protein] <=> trans-Dec-2-enoyl-[acp]. (3R)-3-Hydroxydecanoyl-[acyl-carrier protein] <=> trans-Dec-2-enoyl-[acp] + H2O (R04535, EC 4.2.1.59). Catalysed by 3-hydroxyacyl-[acyl-carrier protein] dehydratase / trans-2-decenoyl-[acyl-carrier protein] isomerase: fabA; 3-hydroxyacyl-[acyl-carrier-protein] dehydratase: fabZ.
(16) trans-Dec-2-enoyl-[acp] <=> Decanoyl-[acp]. Decanoyl-[acp] + NAD+ <=> trans-Dec-2-enoyl-[acp] + NADH + H+ (R04961, EC 1.3.1.9). Catalysed by enoyl-[acyl-carrier protein] reductase I: EAO82_14590. Alternatively: Decanoyl-[acp] + NADP+ <=> trans-Dec-2-enoyl-[acp] + NADPH + H+ (R04962, EC 1.3.1.10). Catalysed by enoyl-[acyl-carrier protein] reductase I: EAO82_14590.
(17) Decanoyl-[acp] + Malonyl-[acyl-carrier protein] => 3-Oxododecanoyl-[acp]. Decanoyl-[acp] + Malonyl-[acyl-carrier protein] <=> 3-Oxododecanoyl-[acp] + CO2 + Acyl-carrier protein (R04963, EC 2.3.1.179, 2.3.1.41). Catalysed by 3-oxoacyl-[acyl-carrier-protein] synthase I: EAO82_18545, EAO82_11350; 3-oxoacyl-[acyl-carrier-protein] synthase II: fabF, EAO82_18560.
(18) 3-Oxododecanoyl-[acp] <=> (3R)-3-Hydroxydodecanoyl-[acyl-carrier protein]. (3R)-3-Hydroxydodecanoyl-[acyl-carrier protein] + NADP+ <=> 3-Oxododecanoyl-[acp] + NADPH + H+ (R04964, EC 1.1.1.100). Catalysed by 3-oxoacyl-[acyl-carrier protein] reductase: fabG, EAO82_14655, EAO82_06825, EAO82_09030, EAO82_09115, EAO82_09250, EAO82_13200.
(19) (3R)-3-Hydroxydodecanoyl-[acyl-carrier protein] <=> trans-Dodec-2-enoyl-[acp]. (3R)-3-Hydroxydodecanoyl-[acyl-carrier protein] <=> trans-Dodec-2-enoyl-[acp] + H2O (R04965, EC 4.2.1.59). Catalysed by 3-hydroxyacyl-[acyl-carrier protein] dehydratase / trans-2-decenoyl-[acyl-carrier protein] isomerase: fabA; 3-hydroxyacyl-[acyl-carrier-protein] dehydratase: fabZ.
(20) trans-Dodec-2-enoyl-[acp] <=> Dodecanoyl-[acyl-carrier protein]. Dodecanoyl-[acyl-carrier protein] + NAD+ <=> trans-Dodec-2-enoyl-[acp] + NADH + H+ (R04724, EC 1.3.1.9). Catalysed by enoyl-[acyl-carrier protein] reductase I: EAO82_14590. Alternatively: Dodecanoyl-[acyl-carrier protein] + NADP+ <=> trans-Dodec-2-enoyl-[acp] + NADPH + H+ (R04725, EC 1.3.1.10). Catalysed by enoyl-[acyl-carrier protein] reductase I: EAO82_14590.
(21) Dodecanoyl-[acyl-carrier protein] + Malonyl-[acyl-carrier protein] => 3-Oxotetradecanoyl-[acp]. Dodecanoyl-[acyl-carrier protein] + Malonyl-[acyl-carrier protein] <=> 3-Oxotetradecanoyl-[acp] + CO2 + Acyl-carrier protein (R04726, EC 2.3.1.179, 2.3.1.41). Catalysed by 3-oxoacyl-[acyl-carrier-protein] synthase I: EAO82_18545, EAO82_11350; 3-oxoacyl-[acyl-carrier-protein] synthase II: fabF, EAO82_18560.
(22) 3-Oxotetradecanoyl-[acp] <=> (3R)-3-Hydroxytetradecanoyl-[acyl-carrier protein]. (3R)-3-Hydroxytetradecanoyl-[acyl-carrier protein] + NADP+ <=> 3-Oxotetradecanoyl-[acp] + NADPH + H+ (R04566, EC 1.1.1.100). Catalysed by 3-oxoacyl-[acyl-carrier protein] reductase: fabG, EAO82_14655, EAO82_06825, EAO82_09030, EAO82_09115, EAO82_09250, EAO82_13200.
(23) (3R)-3-Hydroxytetradecanoyl-[acyl-carrier protein] <=> trans-Tetradec-2-enoyl-[acp]. (3R)-3-Hydroxytetradecanoyl-[acyl-carrier protein] <=> trans-Tetradec-2-enoyl-[acp] + H2O (R04568, EC 4.2.1.59). Catalysed by 3-hydroxyacyl-[acyl-carrier protein] dehydratase / trans-2-decenoyl-[acyl-carrier protein] isomerase: fabA; 3-hydroxyacyl-[acyl-carrier-protein] dehydratase: fabZ.
(24) trans-Tetradec-2-enoyl-[acp] <=> Tetradecanoyl-[acp]. Tetradecanoyl-[acp] + NAD+ <=> trans-Tetradec-2-enoyl-[acp] + NADH + H+ (R04966, EC 1.3.1.9). Catalysed by enoyl-[acyl-carrier protein] reductase I: EAO82_14590. Alternatively: Tetradecanoyl-[acp] + NADP+ <=> trans-Tetradec-2-enoyl-[acp] + NADPH + H+ (R04967, EC 1.3.1.10). Catalysed by enoyl-[acyl-carrier protein] reductase I: EAO82_14590.
(25) Tetradecanoyl-[acp] + Malonyl-[acyl-carrier protein] => 3-Oxohexadecanoyl-[acp]. Tetradecanoyl-[acp] + Malonyl-[acyl-carrier protein] <=> 3-Oxohexadecanoyl-[acp] + CO2 + Acyl-carrier protein (R04968, EC 2.3.1.179, 2.3.1.41). Catalysed by 3-oxoacyl-[acyl-carrier-protein] synthase I: EAO82_18545, EAO82_11350; 3-oxoacyl-[acyl-carrier-protein] synthase II: fabF, EAO82_18560.
(26) 3-Oxohexadecanoyl-[acp] <=> (3R)-3-Hydroxypalmitoyl-[acyl-carrier protein]. (3R)-3-Hydroxypalmitoyl-[acyl-carrier protein] + NADP+ <=> 3-Oxohexadecanoyl-[acp] + NADPH + H+ (R04543, EC 1.1.1.100). Catalysed by 3-oxoacyl-[acyl-carrier protein] reductase: fabG, EAO82_14655, EAO82_06825, EAO82_09030, EAO82_09115, EAO82_09250, EAO82_13200.
(27) (3R)-3-Hydroxypalmitoyl-[acyl-carrier protein] <=> trans-Hexadec-2-enoyl-[acp]. (3R)-3-Hydroxypalmitoyl-[acyl-carrier protein] <=> trans-Hexadec-2-enoyl-[acp] + H2O (R04544, EC 4.2.1.59). Catalysed by 3-hydroxyacyl-[acyl-carrier protein] dehydratase / trans-2-decenoyl-[acyl-carrier protein] isomerase: fabA; 3-hydroxyacyl-[acyl-carrier-protein] dehydratase: fabZ.
(28) trans-Hexadec-2-enoyl-[acp] <=> Hexadecanoyl-[acp]. Hexadecanoyl-[acp] + NAD+ <=> trans-Hexadec-2-enoyl-[acp] + NADH + H+ (R04969, EC 1.3.1.9). Catalysed by enoyl-[acyl-carrier protein] reductase I: EAO82_14590. Alternatively: Hexadecanoyl-[acp] + NADP+ <=> trans-Hexadec-2-enoyl-[acp] + NADPH + H+ (R04970, EC 1.3.1.10). Catalysed by enoyl-[acyl-carrier protein] reductase I: EAO82_14590.

## Fatty acid biosynthesis, initiation (module M00082, complete in this genome)
(1) Acetyl-CoA <=> Malonyl-CoA. ATP + Acetyl-CoA + HCO3- <=> ADP + Orthophosphate + Malonyl-CoA (R00742, EC 6.4.1.2). Catalysed by acetyl-CoA carboxylase, biotin carboxylase subunit: accC (EAO82_17335); acetyl-CoA carboxylase carboxyl transferase subunit alpha: accA (EAO82_06590); acetyl-CoA carboxylase carboxyl transferase subunit beta: EAO82_11565; acetyl-CoA carboxylase biotin carboxyl carrier protein: EAO82_17330.
(2) Malonyl-CoA => Malonyl-[acyl-carrier protein]. Malonyl-CoA + Acyl-carrier protein <=> CoA + Malonyl-[acyl-carrier protein] (R01626, EC 2.3.1.39). Catalysed by [acyl-carrier-protein] S-malonyltransferase: fabD (EAO82_13945).
(3) From the substrate of step 1: Acetyl-CoA => Acetyl-[acyl-carrier protein]. Reaction R01624. No gene is listed for this step.
(4) Acetyl-[acyl-carrier protein] + Malonyl-[acyl-carrier protein] => Acetoacetyl-[acp]. Reaction R04355 (EAO82_18545, EAO82_11350, fabF, EAO82_18560), as in step 1 of module M00083.
Alternative to steps 3-4: Acetyl-CoA + Malonyl-[acyl-carrier protein] => Acetoacetyl-[acp]. Acetyl-CoA + Malonyl-[acyl-carrier protein] <=> Acetoacetyl-[acp] + CoA + CO2 (R10707, EC 2.3.1.180). Catalysed by acetoacetyl-[acyl-carrier protein] synthase: EAO82_00130.

## Further reactions
Hexadecanoic acid => Palmitoyl-CoA. ATP + Hexadecanoic acid + CoA <=> AMP + Palmitoyl-CoA + Diphosphate (R01280, EC 6.2.1.3). Catalysed by long-chain-fatty-acid---CoA ligase: EAO82_20180, EAO82_20875, EAO82_11395, EAO82_11770, EAO82_11775, EAO82_02710, EAO82_03805.
Acyl-[acyl-carrier protein] + Malonyl-[acyl-carrier protein] => 3-Oxoacyl-[acyl-carrier protein]. Acyl-[acyl-carrier protein] + Malonyl-[acyl-carrier protein] <=> 3-Oxoacyl-[acyl-carrier protein] + CO2 + Acyl-carrier protein (R02768, EC 2.3.1.179, 2.3.1.41). Catalysed by 3-oxoacyl-[acyl-carrier-protein] synthase I: EAO82_18545, EAO82_11350; 3-oxoacyl-[acyl-carrier-protein] synthase II: fabF, EAO82_18560.
3-Oxoacyl-[acyl-carrier protein] <=> (3R)-3-Hydroxyacyl-[acyl-carrier protein]. (3R)-3-Hydroxyacyl-[acyl-carrier protein] + NADP+ <=> 3-Oxoacyl-[acyl-carrier protein] + NADPH + H+ (R02767, EC 1.1.1.100). Catalysed by 3-oxoacyl-[acyl-carrier protein] reductase: fabG, EAO82_14655, EAO82_06825, EAO82_09030, EAO82_09115, EAO82_09250, EAO82_13200.
(3R)-3-Hydroxyacyl-[acyl-carrier protein] <=> trans-2,3-Dehydroacyl-[acyl-carrier protein]. (3R)-3-Hydroxyacyl-[acyl-carrier protein] <=> trans-2,3-Dehydroacyl-[acyl-carrier protein] + H2O (R10208, EC 4.2.1.59). Catalysed by 3-hydroxyacyl-[acyl-carrier protein] dehydratase / trans-2-decenoyl-[acyl-carrier protein] isomerase: fabA; 3-hydroxyacyl-[acyl-carrier-protein] dehydratase: fabZ.
trans-2,3-Dehydroacyl-[acyl-carrier protein] <=> Acyl-[acyl-carrier protein]. Acyl-[acyl-carrier protein] + NAD+ <=> trans-2,3-Dehydroacyl-[acyl-carrier protein] + NADH + H+ (R01403, EC 1.3.1.9). Catalysed by enoyl-[acyl-carrier protein] reductase I: EAO82_14590.
trans-2,3-Dehydroacyl-[acyl-carrier protein] <=> Acyl-[acyl-carrier protein]. Acyl-[acyl-carrier protein] + NADP+ <=> trans-2,3-Dehydroacyl-[acyl-carrier protein] + NADPH + H+ (R01404, EC 1.3.1.10). Catalysed by enoyl-[acyl-carrier protein] reductase I: EAO82_14590.
Hexadecanoyl-[acp] + Malonyl-[acyl-carrier protein] => 3-Oxostearoyl-[acp]. Hexadecanoyl-[acp] + Malonyl-[acyl-carrier protein] <=> 3-Oxostearoyl-[acp] + Acyl-carrier protein + CO2 (R07762, EC 2.3.1.179, 2.3.1.41). Catalysed by 3-oxoacyl-[acyl-carrier-protein] synthase I: EAO82_18545, EAO82_11350; 3-oxoacyl-[acyl-carrier-protein] synthase II: fabF, EAO82_18560.
3-Oxostearoyl-[acp] <=> (3R)-3-Hydroxyoctadecanoyl-[acyl-carrier protein]. 3-Oxostearoyl-[acp] + NADPH + H+ <=> (3R)-3-Hydroxyoctadecanoyl-[acyl-carrier protein] + NADP+ (R07763, EC 1.1.1.100). Catalysed by 3-oxoacyl-[acyl-carrier protein] reductase: fabG, EAO82_14655, EAO82_06825, EAO82_09030, EAO82_09115, EAO82_09250, EAO82_13200.
(3R)-3-Hydroxyoctadecanoyl-[acyl-carrier protein] <=> (2E)-Octadecenoyl-[acp]. (3R)-3-Hydroxyoctadecanoyl-[acyl-carrier protein] <=> (2E)-Octadecenoyl-[acp] + H2O (R07764, EC 2.3.1.-, 4.2.1.-). Catalysed by 3-hydroxyacyl-[acyl-carrier-protein] dehydratase: fabZ.
(2E)-Octadecenoyl-[acp] <=> Octadecanoyl-[acyl-carrier protein]. (2E)-Octadecenoyl-[acp] + NADH + H+ <=> Octadecanoyl-[acyl-carrier protein] + NAD+ (R07765, EC 1.3.1.9). Catalysed by enoyl-[acyl-carrier protein] reductase I: EAO82_14590.
trans-Dec-2-enoyl-[acp] <=> cis-Dec-3-enoyl-[acp] (R07639, EC 5.3.3.14). Catalysed by 3-hydroxyacyl-[acyl-carrier protein] dehydratase / trans-2-decenoyl-[acyl-carrier protein] isomerase: fabA.
Long-chain fatty acid => Long-chain acyl-CoA. ATP + Long-chain fatty acid + CoA <=> AMP + Diphosphate + Long-chain acyl-CoA (R00390, EC 6.2.1.3). Catalysed by long-chain-fatty-acid---CoA ligase: EAO82_20180, EAO82_20875, EAO82_11395, EAO82_11770, EAO82_11775, EAO82_02710, EAO82_03805.

## Other genes on the map
EAO82_13935: acyl carrier protein [K02078]
EAO82_18485: acyl carrier protein [K02078]
EAO82_18490: acyl carrier protein [K02078]
EAO82_09880: acyl carrier protein [K02078]

## Modules complete in this genome
beta-Oxidation, acyl-CoA synthesis (M00086)
Fatty acid biosynthesis, initiation (M00082)
Fatty acid biosynthesis, elongation (M00083)
